Mycolic acid biosynthesis - Sinorhizobium alkalisoli
KEGG pathway eak00074
Organism: Sinorhizobium alkalisoli (Prokaryotes > Bacteria > Alphaproteobacteria > Sinorhizobium)
The steps and any description are KEGG's general ones. This genome's genes are matched to them by orthology.
Class: Metabolism > Lipid metabolism

## Reactions
  Malonyl-CoA + Acyl-carrier protein => Malonyl-[acyl-carrier protein]. Malonyl-CoA + Acyl-carrier protein <=> CoA + Malonyl-[acyl-carrier protein] (R01626, EC 2.3.1.39). Catalysed by [acyl-carrier-protein] S-malonyltransferase: EKH55_0775.
  Apo-[acyl-carrier protein] => Acyl-carrier protein. CoA + Apo-[acyl-carrier protein] <=> Adenosine 3',5'-bisphosphate + Acyl-carrier protein (R01625, EC 2.7.8.7). Catalysed by holo-[acyl-carrier protein] synthase: EKH55_0710.

## Other genes on the map
  EKH55_0777: Acyl carrier protein [K02078]
